Peptidyl-diphthamide biosynthesis in Colletotrichum graminicola M1.001

Class: Protein modification. Proteins placed by automatic annotation (unreviewed entries).

Member: 2-(3-amino-3-carboxypropyl)histidine synthase (EC 2.5.1.108). Genes: GLRG_06933 (E3QLA6)
  L-histidyl-[translation elongation factor 2] + S-adenosyl-L-methionine = 2-[(3S)-amino-3-carboxypropyl]-L-histidyl-[translation elongation factor 2] + S-methyl-5'-thioadenosine + H(+) [RHEA:36783]
Member: diphthine methyl ester synthase (EC 2.1.1.314). Genes: GLRG_06203 (E3QJM1)
  2-[(3S)-amino-3-carboxypropyl]-L-histidyl-[translation elongation factor 2] + 4 S-adenosyl-L-methionine = diphthine methyl ester-[translation elongation factor 2] + 4 S-adenosyl-L-homocysteine + 3 H(+) [RHEA:42652]
Member. Genes: GLRG_06819 (E3QKZ2)
  2 [3Fe-4S](0)-[protein] + 2 Fe(2+)-[Dph3] + NADH = 2 [4Fe-4S](1+)-[protein] + 2 [Dph3] + NAD(+) + H(+) [RHEA:71239]
  [3Fe-4S](1+)-[protein] + Fe(2+)-[Dph3] = [3Fe-4S](0)-[protein] + Fe(3+)-[Dph3] [RHEA:71235]
Other members. Genes: GLRG_01382 (E3Q5Z0), GLRG_07136 (E3QMA4)
